A KEGG organism pathway
Organism: Parageobacillus sp. KH3-4 (Prokaryotes > Bacteria > Bacilli > Parageobacillus)
The steps and any description are KEGG's general ones. This genome's genes are matched to them by orthology.

Reactions:
* 1-Hydroxymethylnaphthalene => 1-Naphthaldehyde. 1-Hydroxymethylnaphthalene + NAD+ <=> 1-Naphthaldehyde + NADH + H+ (R06917, EC 1.1.1.1). Catalysed by acetaldehyde dehydrogenase / alcohol dehydrogenase: PspKH34_37590; alcohol dehydrogenase, propanol-preferring: PspKH34_36870.
* (2-Naphthyl)methanol => 2-Naphthaldehyde. (2-Naphthyl)methanol + NAD+ <=> 2-Naphthaldehyde + NADH + H+ (R06927, EC 1.1.1.1). Catalysed by acetaldehyde dehydrogenase / alcohol dehydrogenase: PspKH34_37590; alcohol dehydrogenase, propanol-preferring: PspKH34_36870.

This pathway is Naphthalene degradation - Parageobacillus sp. KH3-4.
KEGG pathway parg00626
Class: Metabolism > Xenobiotics biodegradation and metabolism
